Glutathione biosynthesis in Stenotrophomonas koreensis

Class: Sulfur metabolism. Proteins placed by automatic annotation (unreviewed entries).

Sub-pathway: glutathione from L-cysteine and L-glutamate
Step 2 of 2: glutathione synthase (EC 6.3.2.3). Genes: gshB (ABB25_01180, A0A0R0BU92)
  gamma-L-glutamyl-L-cysteine + glycine + ATP = glutathione + ADP + phosphate + H(+) [RHEA:13557]
